Arginine biosynthesis - Dactylosporangium aurantiacum
KEGG pathway daur00220
Organism: Dactylosporangium aurantiacum (Prokaryotes > Bacteria > Actinomycetota > Dactylosporangium)
Genes are placed on KEGG's reference pathway by orthology. The organism may not use every step.
Class: Metabolism > Amino acid metabolism

Ornithine biosynthesis, glutamate => ornithine (module M00028, complete in this genome):
Step 1: L-Glutamate => N-Acetyl-L-glutamate. Acetyl-CoA + L-Glutamate <=> CoA + N-Acetyl-L-glutamate (R00259, EC 2.3.1.1). Catalysed by amino-acid N-acetyltransferase: Daura_47455; glutamate N-acetyltransferase / amino-acid N-acetyltransferase: argJ (Daura_40540); N-acetylglutamate synthase: Daura_04905.
Step 2: N-Acetyl-L-glutamate => N-Acetyl-L-glutamate 5-phosphate. ATP + N-Acetyl-L-glutamate <=> ADP + N-Acetyl-L-glutamate 5-phosphate (R02649, EC 2.7.2.8). Catalysed by acetylglutamate kinase: argB (Daura_40535).
Step 3: N-Acetyl-L-glutamate 5-phosphate => N-Acetyl-L-glutamate 5-semialdehyde. N-Acetyl-L-glutamate 5-semialdehyde + Orthophosphate + NADP+ <=> N-Acetyl-L-glutamate 5-phosphate + NADPH + H+ (R03443, EC 1.2.1.38). Catalysed by N-acetyl-gamma-glutamyl-phosphate reductase: Daura_40545.
Step 4: N-Acetyl-L-glutamate 5-semialdehyde => N-Acetylornithine. N-Acetylornithine + 2-Oxoglutarate <=> N-Acetyl-L-glutamate 5-semialdehyde + L-Glutamate (R02283, EC 2.6.1.11). Catalysed by acetylornithine/N-succinyldiaminopimelate aminotransferase: Daura_40530.
Step 5: N-Acetylornithine => L-Ornithine. N-Acetylornithine + H2O <=> Acetate + L-Ornithine (R00669, EC 3.5.1.16). Catalysed by acetylornithine deacetylase: Daura_11790. Alternatively: N-Acetylornithine + L-Glutamate <=> L-Ornithine + N-Acetyl-L-glutamate (R02282, EC 2.3.1.35). Catalysed by glutamate N-acetyltransferase / amino-acid N-acetyltransferase: argJ.

Ornithine-ammonia cycle (module M00978, complete in this genome):
Step 1: Ammonia => L-Glutamine. ATP + L-Glutamate + Ammonia <=> ADP + Orthophosphate + L-Glutamine (R00253, EC 6.3.1.2). Catalysed by glutamine synthetase: Daura_07960, Daura_28240, Daura_28590, Daura_32030, glnA (Daura_43360), glnA (Daura_43395).
Step 2: L-Glutamine => Carbamoyl phosphate. 2 ATP + L-Glutamine + HCO3- + H2O <=> 2 ADP + Orthophosphate + L-Glutamate + Carbamoyl phosphate (R00575, EC 6.3.5.5). Catalysed by carbamoyl-phosphate synthase large subunit: carB (Daura_40740); carbamoyl-phosphate synthase small subunit: carA (Daura_40745).
Step 3: Carbamoyl phosphate => L-Citrulline. Carbamoyl phosphate + L-Ornithine <=> Orthophosphate + L-Citrulline (R01398, EC 2.1.3.3). Catalysed by ornithine carbamoyltransferase: argF (Daura_40525).
Step 4: L-Citrulline => N-(L-Arginino)succinate. ATP + L-Citrulline + L-Aspartate <=> AMP + Diphosphate + N-(L-Arginino)succinate (R01954, EC 6.3.4.5). Catalysed by argininosuccinate synthase: argG (Daura_01845).
Step 5: N-(L-Arginino)succinate => L-Arginine. N-(L-Arginino)succinate <=> Fumarate + L-Arginine (R01086, EC 4.3.2.1). Catalysed by argininosuccinate lyase: argH (Daura_40515).
Step 6: L-Arginine => CO2 + Ammonia. L-Arginine + 2 H2O <=> L-Ornithine + CO2 + 2 Ammonia (R13308, EC 3.5.3.27). Catalysed by arginine dihydrolase: Daura_00615, Daura_24880, Daura_43895.

Further reactions:
N-Acetyl-L-citrulline => L-Citrulline. N-Acetyl-L-citrulline + H2O <=> Acetate + L-Citrulline (R09107, EC 3.5.1.16). Catalysed by acetylornithine deacetylase: Daura_11790.
LysW-L-glutamyl 5-phosphate => LysW-L-glutamate 5-semialdehyde. LysW-L-glutamyl 5-phosphate + NADPH + H+ <=> LysW-L-glutamate 5-semialdehyde + NADP+ + Orthophosphate (R10931, EC 1.2.1.106). Catalysed by [amino group carrier protein]-6-phospho-L-2-aminoadipate/5-phospho-L-glutamate reductase: argC (Daura_16045).
L-Glutamate <=> Ammonia. L-Glutamate + NAD+ + H2O <=> 2-Oxoglutarate + Ammonia + NADH + H+ (R00243, EC 1.4.1.2). Catalysed by glutamate dehydrogenase: Daura_07030, Daura_30590.
L-Glutamate <=> Ammonia. L-Glutamate + NADP+ + H2O <=> 2-Oxoglutarate + Ammonia + NADPH + H+ (R00248, EC 1.4.1.4). Catalysed by glutamate dehydrogenase (NADP+): Daura_30475.
L-Arginine <=> L-Citrulline. L-Arginine + H2O <=> L-Citrulline + Ammonia (R00552, EC 3.5.3.6). Catalysed by arginine deiminase: Daura_50745.
L-Arginine <=> L-Citrulline. 2 L-Arginine + 3 Reduced flavodoxin + 4 Oxygen <=> 2 L-Citrulline + 2 Nitric oxide + 3 Oxidized flavodoxin + 4 H2O (R11711, EC 1.14.14.47). Catalysed by nitric-oxide synthase, bacterial: Daura_43885.
L-Glutamine => Ammonia. L-Glutamine + H2O <=> L-Glutamate + Ammonia (R00256, EC 3.5.1.2, 6.3.5.5). Catalysed by carbamoyl-phosphate synthase large subunit: carB; carbamoyl-phosphate synthase small subunit: carA; phosphoribosylformylglycinamidine synthase subunit PurQ / glutaminase: purQ (Daura_49835).
Urea-1-carboxylate => CO2. Urea-1-carboxylate + H2O <=> 2 CO2 + 2 Ammonia (R00005, EC 3.5.1.54). Catalysed by allophanate hydrolase: atzF (Daura_11150).
Urea => Ammonia + HCO3-. Urea + 2 H2O <=> HCO3- + 2 Ammonia (R13420, EC 3.5.1.5). Catalysed by urease subunit alpha: Daura_05710; urease subunit beta: Daura_05705; urease subunit gamma: Daura_05700.
2-Oxoglutarate => L-Glutamate. L-Alanine + 2-Oxoglutarate <=> Pyruvate + L-Glutamate (R00258, EC 2.6.1.2). Catalysed by alanine-synthesizing transaminase: Daura_37075.

Other genes on the map:
Daura_16040: lysine biosynthesis protein LysW [K05826]

Modules complete in this genome:
Ornithine biosynthesis, glutamate => ornithine (M00028)
Arginine biosynthesis, ornithine => arginine (M00844)
Ornithine-ammonia cycle (M00978)
